Chorismate biosynthesis in Acetobacterium woodii DSM 1030

Class: Metabolic intermediate biosynthesis. Proteins placed by automatic annotation (unreviewed entries).

Sub-pathway: chorismate from D-erythrose 4-phosphate and phosphoenolpyruvate
Step 1 of 7: 3-deoxy-7-phosphoheptulonate synthase (EC 2.5.1.54). Genes: aroH (Awo_c07340, H6LKD8)
  D-erythrose 4-phosphate + phosphoenolpyruvate + H2O = 7-phospho-2-dehydro-3-deoxy-D-arabino-heptonate + phosphate [RHEA:14717]
Step 2 of 7: 3-dehydroquinate synthase (EC 4.2.3.4). Genes: aroB (Awo_c26210, H6LET4)
  7-phospho-2-dehydro-3-deoxy-D-arabino-heptonate = 3-dehydroquinate + phosphate [RHEA:21968]
Step 3 of 7: 3-dehydroquinate dehydratase (EC 4.2.1.10). Genes: aroD (Awo_c28820, H6LGW7)
  3-dehydroquinate = 3-dehydroshikimate + H2O [RHEA:21096]
Step 4 of 7: shikimate dehydrogenase (NADP(+)) (EC 1.1.1.25). Genes: aroE (Awo_c27450, H6LG20)
  shikimate + NADP(+) = 3-dehydroshikimate + NADPH + H(+) [RHEA:17737]
Step 5 of 7: shikimate kinase (EC 2.7.1.71). Genes: aroK (Awo_c27440, H6LG19)
  shikimate + ATP = 3-phosphoshikimate + ADP + H(+) [RHEA:13121]
Step 6 of 7: 3-phosphoshikimate 1-carboxyvinyltransferase (EC 2.5.1.19). Genes: aroA (Awo_c26200, H6LET3)
  3-phosphoshikimate + phosphoenolpyruvate = 5-O-(1-carboxyvinyl)-3-phosphoshikimate + phosphate [RHEA:21256]
Step 7 of 7: chorismate synthase (EC 4.2.3.5). Genes: aroC (Awo_c26190, H6LET2)
  5-O-(1-carboxyvinyl)-3-phosphoshikimate = chorismate + phosphate [RHEA:21020]
